AMP biosynthesis via salvage pathway in Limosilactobacillus panis DSM 6035

Class: Purine metabolism. Proteins placed by automatic annotation (unreviewed entries).

Sub-pathway: AMP from ADP
Step 1 of 1: adenylate kinase (EC 2.7.4.3). Genes: adk (FD32_GL001590, A0A0R1XHC6)
  AMP + ATP = 2 ADP [RHEA:12973]

Sub-pathway: AMP from adenine
Step 1 of 1: adenine phosphoribosyltransferase (EC 2.4.2.7). Genes: apt (FD32_GL001008, A0A0R1X4A6)
  AMP + diphosphate = 5-phospho-alpha-D-ribose 1-diphosphate + adenine [RHEA:16609]
